KDO(2)-lipid A biosynthesis in Paraburkholderia humisilvae

Class: Glycolipid biosynthesis. Proteins placed by automatic annotation (unreviewed entries).

Other members. Genes: acpP_1 (LMG29542_02021, A0A6J5DJM5)
